Non-homologous end-joining - Mycetomoellerius zeteki
KEGG pathway mzt03450
Organism: Mycetomoellerius zeteki (Eukaryotes > Animals > Insects > Hymenoptera)
Genes are placed on KEGG's reference pathway by orthology. The organism may not use every step.
Only part of this genome's gene assignments is listed here.
Class: Genetic Information Processing > Replication and repair

Nonhomologous end joining (NHEJ) eliminates DNA double-strand breaks (DSBs) by direct ligation. NHEJ involves binding of the KU heterodimer to double-stranded DNA ends, recruitment of DNA-PKcs (MRX complex in yeast), processing of ends, and recruitment of the DNA ligase IV (LIG4)-XRCC4 complex, which brings about ligation. A recent study shows that bacteria accomplish NHEJ using just two proteins (Ku and DNA ligase), whereas eukaryotes require many factors. NHEJ repairs DSBs at all stages of the cell cycle, bringing about the ligation of two DNA DSBs without the need for sequence homology, and so is error-prone.

## Genes
- Fen1 (108724463): flap endonuclease-1 [K04799; EC 3.1.-.-]
- DNAlig4 (108728248): DNA ligase 4 [K10777; EC 6.5.1.1]
- mre11 (108726307): double-strand break repair protein MRE11 [K10865]
- 108725125: ATP-dependent DNA helicase 2 subunit 1 [K10884]
- 108724297: DNA-repair protein XRCC4 [K10886]
- Snm1 (108725100): DNA cross-link repair 1C protein [K10887; EC 3.1.-.-]
